L-valine degradation I

Organism: Prunus persica
Source: PpersicaCyc enzyme list, placed on PMN pathways by enzyme name (computationally predicted pathway/genome database)

Reaction steps:
1. L-valine + 2-oxoglutarate <=> L-glutamate + 3-methyl-2-oxobutanoate (EC 2.6.1.42; BRANCHED-CHAINAMINOTRANSFERVAL-RXN)
   no enzyme is linked to this step in the database
2. 3-methyl-2-oxobutanoate + coenzyme A + NAD+ => isobutanoyl-CoA + CO2 + NADH (EC 1.2.1.25; 1.2.1.25-RXN)
   no enzyme is linked to this step in the database
3. isobutanoyl-CoA + an oxidized electron-transfer flavoprotein + H+ => methylacrylyl-CoA + a reduced electron-transfer flavoprotein (EC 1.3.8.5; MEPROPCOA-FAD-RXN)
   no enzyme is linked to this step in the database
4. methylacrylyl-CoA + H2O => (S)-3-hydroxy-isobutanoyl-CoA (EC 4.2.1.17; METHYLACYLYLCOA-HYDROXY-RXN)
   no enzyme is linked to this step in the database
5. (S)-3-hydroxy-isobutanoyl-CoA + H2O => (S)-3-hydroxy-isobutanoate + H+ + coenzyme A (EC 3.1.2.4; 3-HYDROXYISOBUTYRYL-COA-HYDROLASE-RXN)
   enzyme: 3-hydroxyisobutyryl-CoA hydrolase, encoded by Prupe.2G109100, Prupe.2G207700, Prupe.7G227300, Prupe.3G176900, Prupe.2G134700, Prupe.3G176700, Prupe.2G207200, Prupe.1G393600, Prupe.2G207600
6. (S)-3-hydroxy-isobutanoate + NAD+ => H+ + NADH + (S)-methylmalonate-semialdehyde (EC 1.1.1.31; 3-HYDROXYISOBUTYRATE-DEHYDROGENASE-RXN)
   enzyme: 3-hydroxyisobutyrate dehydrogenase, encoded by Prupe.4G091300
7. (S)-methylmalonate-semialdehyde + coenzyme A + NAD+ + H2O => propanoyl-CoA + hydrogen carbonate + NADH + H+ (EC 1.2.1.27; RXN-11213)
   enzyme: methylmalonate-semialdehyde dehydrogenase, encoded by Prupe.6G205000, Prupe.8G073100, Prupe.8G073300
8. L-glutamate + (S)-methylmalonate-semialdehyde <=> 2-oxoglutarate + (S)-3-amino-2-methylpropanoate (EC 2.6.1.22; 2.6.1.22-RXN)
   no enzyme is linked to this step in the database
   follows step 6

Genes (13): Prupe.2G109100, Prupe.2G207700, Prupe.7G227300, Prupe.3G176900, Prupe.2G134700, Prupe.3G176700, Prupe.2G207200, Prupe.1G393600, Prupe.2G207600, Prupe.4G091300, Prupe.6G205000, Prupe.8G073100, Prupe.8G073300

Identifier: VALDEG-PWY
Pathway class: L-valine Degradation
Linked pathways: 3-methyl-2-oxobutanoate -> phosphopantothenate biosynthesis I
Evidence in the reference record: computational

Summary (from the reference record of this pathway):
In plants the branched-chain amino acids, leucine, isoleucine and valine, can be broken down. The end products of the catabolic pathways, acetyl-CoA, propionyl-CoA and acetoacetate, enter the TCA cycle to generate energy. The branched-chain amino acids promote their own degradations, but only during seed germination, senescence, or under sugar starvation. It suggests the degradation pathways provide alternative carbon sources for the plant during severe conditions. In addition, the branched-chain amino acids and their derived alpha-keto acids are cytotoxic. Thus the degradation pathways may be an important detoxification mechanism to prevent their build-up. Degradation of the three branched-chain amino acids shares the same enzymes for the initial steps. All the Arabidopsis enzymes for leucine degradation have been detected in mitochondria[PMID 14764908], suggesting a mitochondrial location of the pathway. A few later step enzymes for isoleucine and valine degradation were not detected in this organelle. Rather, they were found in peroxisomes. It is possible that the degradation of isoleucine and valine spans mitochondria and peroxisomes in Arabidopsis[PMID 14764908]. In some other plants including mung bean and sunflower, isolated peroxisomes can convert labeled branched-chain amino acids to propionyl- and acetyl-CoAs. It indicates peroxisomes could be the sole location of branched-chain amino acid degradation pathways in certain species[PMID 16666252, 16667190].
